# Cornified envelope formation - Naumovozyma dairenensis
KEGG pathway ndi04382
Organism: Naumovozyma dairenensis (Eukaryotes > Fungi > Ascomycetes > Saccharomycetes)
Genes are placed on KEGG's reference pathway by orthology. The organism may not use every step.
Class: Organismal Systems > Development and regeneration

Genes:
- NDAI0A06370 (NDAI_0A06370): hypothetical protein [K08745; EC 6.2.1.-]
- NDAI0A03740 (NDAI_0A03740): hypothetical protein [K00654; EC 2.3.1.50]
- NDAI0C03660 (NDAI_0C03660): hypothetical protein [K00654; EC 2.3.1.50]
- NDAI0B04790 (NDAI_0B04790): hypothetical protein [K04708; EC 1.1.1.102]
- NDAI0A02190 (NDAI_0A02190): hypothetical protein [K04382; EC 3.1.3.16]
- NDAI0A02950 (NDAI_0A02950): hypothetical protein [K04382; EC 3.1.3.16]
- NDAI0H02460 (NDAI_0H02460): hypothetical protein [K03456]
- NDAI0B01910 (NDAI_0B01910): hypothetical protein [K04354]
- NDAI0B02680 (NDAI_0B02680): hypothetical protein [K04354]
- NDAI0A08440 (NDAI_0A08440): hypothetical protein [K11584]
- NDAI0F03900 (NDAI_0F03900): hypothetical protein [K01372; EC 3.4.22.40]
